# Fatty acid degradation - Leptotrichia alba
KEGG pathway lala00071
Organism: Leptotrichia alba (Prokaryotes > Bacteria > Fusobacteriota > Leptotrichia)
Projected from a reference pathway through KEGG orthologs, so not all of it need apply to this organism.
Only part of this genome's gene assignments is listed here.
Class: Metabolism > Lipid metabolism

Reactions
Primary alcohol <=> Aldehyde. Primary alcohol + NAD+ <=> Aldehyde + NADH + H+ (R00623, EC 1.1.1.1). Catalysed by acetaldehyde dehydrogenase / alcohol dehydrogenase: adhE (AB8B28_10440); alcohol dehydrogenase, propanol-preferring: adhP (AB8B28_08960).
